A KEGG organism pathway
Organism: Prevotella bivia (Prokaryotes > Bacteria > Bacteroidota > Prevotella)
Projected from a reference pathway through KEGG orthologs, so not all of it need apply to this organism.

Reaction sequence 1
1. Acetyl-CoA <=> Acetyl phosphate. Acetyl-CoA + Orthophosphate <=> CoA + Acetyl phosphate (R00230, EC 2.3.1.8). Catalysed by phosphate acetyltransferase: pta (QP022_03665).
2. Acetyl phosphate <=> Acetate. ATP + Acetate <=> ADP + Acetyl phosphate (R00315, EC 2.7.2.1). Catalysed by acetate kinase: QP022_03660.

Reaction sequence 2 (genes listed for only part of it)
1. Acetyl-CoA => Pyruvate. 2 Reduced ferredoxin + Acetyl-CoA + CO2 + 2 H+ <=> 2 Oxidized ferredoxin + Pyruvate + CoA (R01196, EC 1.2.7.1, 1.2.7.11). Catalysed by 2-oxoglutarate/2-oxoacid ferredoxin oxidoreductase subunit alpha: QP022_03410, QP022_05505; 2-oxoglutarate/2-oxoacid ferredoxin oxidoreductase subunit beta: QP022_03405, QP022_05510; pyruvate-ferredoxin/flavodoxin oxidoreductase: nifJ (QP022_08210). Alternatively: Pyruvate + CoA + Oxidized flavodoxin <=> Acetyl-CoA + CO2 + Reduced flavodoxin (R10866, EC 1.2.8.1). Catalysed by pyruvate-ferredoxin/flavodoxin oxidoreductase: nifJ.
2. Pyruvate => Phosphoenolpyruvate. ATP + Pyruvate + Orthophosphate <=> AMP + Phosphoenolpyruvate + Diphosphate (R00206, EC 2.7.9.1). Catalysed by pyruvate, orthophosphate dikinase: ppdK (QP022_07830).
3. Phosphoenolpyruvate => Oxaloacetate. Reaction R00345. No gene is listed for this step.
* Alternative to steps 2-3: Pyruvate => Oxaloacetate. ATP + Pyruvate + HCO3- <=> ADP + Orthophosphate + Oxaloacetate (R00344, EC 6.4.1.1). Catalysed by pyruvate carboxylase subunit B: QP022_05140.
4. Oxaloacetate => (S)-Malate. (S)-Malate + NAD+ <=> Oxaloacetate + NADH + H+ (R00342, EC 1.1.1.37). Catalysed by malate dehydrogenase: QP022_02045.
5. (S)-Malate <=> Fumarate. (S)-Malate <=> Fumarate + H2O (R01082, EC 4.2.1.2). Catalysed by fumarate hydratase, class I: QP022_09470.
6. Fumarate <=> Succinate. Quinone + Succinate <=> Hydroquinone + Fumarate (R02164, EC 1.3.5.1). Catalysed by succinate dehydrogenase flavoprotein subunit: QP022_02995; succinate dehydrogenase iron-sulfur subunit: QP022_02990; succinate dehydrogenase cytochrome b subunit: QP022_03000.
7. Succinate => Succinyl-CoA. ATP + Succinate + CoA <=> ADP + Orthophosphate + Succinyl-CoA (R00405, EC 6.2.1.5). Catalysed by succinyl-CoA synthetase alpha subunit: sucD (QP022_05350); succinyl-CoA synthetase beta subunit: sucC (QP022_05355).
8. Succinyl-CoA => 2-Oxoglutarate. 2 Reduced ferredoxin + Succinyl-CoA + CO2 + 2 H+ <=> 2 Oxidized ferredoxin + 2-Oxoglutarate + CoA (R01197, EC 1.2.7.11, 1.2.7.3). Catalysed by 2-oxoglutarate/2-oxoacid ferredoxin oxidoreductase subunit alpha: QP022_03410, QP022_05505; 2-oxoglutarate/2-oxoacid ferredoxin oxidoreductase subunit beta: QP022_03405, QP022_05510; 2-oxoglutarate ferredoxin oxidoreductase subunit delta: QP022_05500; 2-oxoglutarate ferredoxin oxidoreductase subunit gamma: QP022_05515.
9. 2-Oxoglutarate => Isocitrate. Isocitrate + NADP+ <=> 2-Oxoglutarate + CO2 + NADPH + H+ (R00267, EC 1.1.1.42). Catalysed by isocitrate dehydrogenase: QP022_01165.
10. Isocitrate => cis-Aconitate. Isocitrate <=> cis-Aconitate + H2O (R01900, EC 4.2.1.3). Catalysed by aconitate hydratase: QP022_01160.
11. cis-Aconitate => Citrate. Citrate <=> cis-Aconitate + H2O (R01325, EC 4.2.1.3). Catalysed by aconitate hydratase: QP022_01160.
12. Citrate => (3S)-Citryl-CoA. Reaction R01322. No gene is listed for this step.
13. (3S)-Citryl-CoA => Oxaloacetate + Acetyl-CoA. Reaction R00354. No gene is listed for this step.

Further reactions
* Formate + Tetrahydrofolate => 10-Formyltetrahydrofolate. Tetrahydrofolate + Formate + ATP <=> ADP + Orthophosphate + 10-Formyltetrahydrofolate (R00943, EC 6.3.4.3). Catalysed by formate--tetrahydrofolate ligase: QP022_08555.
* 10-Formyltetrahydrofolate => 5,10-Methenyltetrahydrofolate. 5,10-Methenyltetrahydrofolate + H2O <=> 10-Formyltetrahydrofolate + H+ (R01655, EC 3.5.4.9). Catalysed by methylenetetrahydrofolate dehydrogenase (NADP+) / methenyltetrahydrofolate cyclohydrolase: folD (QP022_05490).
* 5,10-Methenyltetrahydrofolate => 5,10-Methylenetetrahydrofolate. 5,10-Methylenetetrahydrofolate + NADP+ <=> 5,10-Methenyltetrahydrofolate + NADPH (R01220, EC 1.5.1.5). Catalysed by methylenetetrahydrofolate dehydrogenase (NADP+) / methenyltetrahydrofolate cyclohydrolase: folD.

This pathway is Carbon fixation pathways in prokaryotes - Prevotella bivia.
KEGG pathway pbiv00720
Class: Metabolism > Energy metabolism

Modules complete in this genome
* Phosphate acetyltransferase-acetate kinase pathway, acetyl-CoA => acetate (M00579)
